Pathway: Carbon fixation pathways in prokaryotes - Pyrococcus kukulkanii
KEGG pathway pyc00720
Organism: Pyrococcus kukulkanii (Prokaryotes > Archaea > Methanobacteriota > Pyrococcus)
Genes are placed on KEGG's reference pathway by orthology. The organism may not use every step.
Only part of this genome's gene assignments is listed here.
Class: Metabolism > Energy metabolism

Reactions:
* (S)-Methylmalonyl-CoA => (R)-Methylmalonyl-CoA. (R)-Methylmalonyl-CoA <=> (S)-Methylmalonyl-CoA (R02765, EC 5.1.99.1). Catalysed by methylmalonyl-CoA/ethylmalonyl-CoA epimerase: TQ32_06250.
* Acetoacetyl-CoA => Acetyl-CoA. 2 Acetyl-CoA <=> CoA + Acetoacetyl-CoA (R00238, EC 2.3.1.9). Catalysed by acetyl-CoA C-acetyltransferase: TQ32_04835.
* Acetyl-CoA => Pyruvate. 2 Reduced ferredoxin + Acetyl-CoA + CO2 + 2 H+ <=> 2 Oxidized ferredoxin + Pyruvate + CoA (R01196, EC 1.2.7.1, 1.2.7.11). Catalysed by pyruvate ferredoxin oxidoreductase alpha subunit: porA (TQ32_04870); pyruvate ferredoxin oxidoreductase delta subunit: porD (TQ32_04865); 2-oxoglutarate/2-oxoacid ferredoxin oxidoreductase subunit alpha: TQ32_08500, TQ32_08525; 2-oxoglutarate/2-oxoacid ferredoxin oxidoreductase subunit beta: TQ32_08505, TQ32_08530; 2-oxoisovalerate/pyruvate ferredoxin oxidoreductase gamma subunit: TQ32_04845.
* Pyruvate => Oxaloacetate. ATP + Pyruvate + HCO3- <=> ADP + Orthophosphate + Oxaloacetate (R00344, EC 6.4.1.1). Catalysed by pyruvate carboxylase subunit B: TQ32_05970.
* Succinyl-CoA => 2-Oxoglutarate. 2 Reduced ferredoxin + Succinyl-CoA + CO2 + 2 H+ <=> 2 Oxidized ferredoxin + 2-Oxoglutarate + CoA (R01197, EC 1.2.7.11, 1.2.7.3). Catalysed by 2-oxoglutarate/2-oxoacid ferredoxin oxidoreductase subunit alpha: TQ32_08500, TQ32_08525; 2-oxoglutarate/2-oxoacid ferredoxin oxidoreductase subunit beta: TQ32_08505, TQ32_08530.
